Pathway: Oxidative phosphorylation - Frigidibacter mobilis
KEGG pathway daa00190
Organism: Frigidibacter mobilis (Prokaryotes > Bacteria > Alphaproteobacteria > Frigidibacter)
The steps and any description are KEGG's general ones. This genome's genes are matched to them by orthology.
Class: Metabolism > Energy metabolism

Reactions:
- Succinate + Quinone => Fumarate + Hydroquinone. Quinone + Succinate <=> Hydroquinone + Fumarate (R02164, EC 1.3.5.1). Catalysed by succinate dehydrogenase flavoprotein subunit: AKL17_3644; succinate dehydrogenase iron-sulfur subunit: AKL17_3646; succinate dehydrogenase cytochrome b subunit: AKL17_3642; succinate dehydrogenase membrane anchor subunit: AKL17_3643.
- Ubiquinone + NADH + H+ => Ubiquinol + NAD+. Ubiquinone + NADH + H+ + 4 H+ <=> Ubiquinol + NAD+ + 4 H+ (R11945, EC 7.1.1.2). Catalysed by NADH-quinone oxidoreductase subunit A: AKL17_2241; NADH-quinone oxidoreductase subunit B: AKL17_2240; NADH-quinone oxidoreductase subunit C: AKL17_2239; NADH-quinone oxidoreductase subunit D: AKL17_2237; NADH-quinone oxidoreductase subunit E: AKL17_2236; NADH-quinone oxidoreductase subunit F: AKL17_2234; NADH-quinone oxidoreductase subunit G: AKL17_2231; NADH-quinone oxidoreductase subunit H: AKL17_2229; NADH-quinone oxidoreductase subunit I: AKL17_2228; NADH-quinone oxidoreductase subunit J: AKL17_2226; NADH-quinone oxidoreductase subunit K: AKL17_2225; NADH-quinone oxidoreductase subunit L: AKL17_2224; NADH-quinone oxidoreductase subunit M: AKL17_2223; NADH-quinone oxidoreductase subunit N: AKL17_2222.

Other genes on the map:
- AKL17_2121: putative FAD-dependent pyridine nucleotide-disulfide oxidoreductase protein [K03885; EC 1.6.5.9]
- AKL17_4247: ubiquinol-cytochrome c reductase, iron-sulfur subunit [K00411; EC 7.1.1.8]
- AKL17_4248: cytochrome b [K00412]
- AKL17_4249: cytochrome c1 [K00413]
- AKL17_3519: protoheme IX farnesyltransferase [K02257; EC 2.5.1.141]
- AKL17_3516: cytochrome c oxidase, aa3-type, subunit III [K02276; EC 7.1.1.9]
- AKL17_2683: cytochrome-c oxidase [K02274; EC 7.1.1.9]
- AKL17_2119: cytochrome-c oxidase [K15408; EC 7.1.1.9]
- AKL17_3520: cytochrome c oxidase, subunit II [K02275; EC 7.1.1.9]
- AKL17_2118: cytochrome c oxidase subunit II [K02275; EC 7.1.1.9]
- AKL17_3517: cytochrome c oxidase assembly protein [K02258]
- AKL17_1884: putative cytochrome oxidase assembly factor [K02259; EC 1.17.99.9]
- AKL17_4750: cbb3-type cytochrome c oxidase subunit I [K00404; EC 7.1.1.9]
- AKL17_3970: cytochrome-c oxidase [K00404; EC 7.1.1.9]
- AKL17_4751: cbb3-type cytochrome c oxidase subunit II [K00405]
- AKL17_3968: cytochrome c oxidase, mono-heme subunit [K00405]
- AKL17_4752: cbb3-type cytochrome c oxidase subunit IV [K00407]
- AKL17_4753: Cbb3-type cytochrome c oxidase CcoP subunit [K00406]
- AKL17_2015: transmembrane cytochrome d ubiquinol oxidase subunit I [K00425; EC 7.1.1.7]
- AKL17_1317: putative quinol oxidase subunit I transmembrane protein [K00425; EC 7.1.1.7]
- AKL17_3998: cytochrome bd ubiquinol oxidase subunit I [K00425; EC 7.1.1.7]
- AKL17_2014: transmembrane cytochrome bd-II oxidase subunit II [K00426; EC 7.1.1.7]
- AKL17_1318: putative quinol oxidase subunit II transmembrane protein [K00426; EC 7.1.1.7]
- AKL17_3999: cytochrome d ubiquinol oxidase, subunit II [K00426; EC 7.1.1.7]
- AKL17_4000: protein YbgT-related protein [K00424; EC 7.1.1.7]
- AKL17_2013: membrane bound YbgT-like protein [K00424; EC 7.1.1.7]
- AKL17_3168: cytochrome c2 [K08738]
- AKL17_4742: cytochrome c552 [K08738]
- AKL17_2681: cytochrome c2 [K08738]
- AKL17_0933: F0F1 ATP synthase subunit alpha [K02111; EC 7.1.2.2, 7.2.2.1]
- AKL17_0935: F0F1 ATP synthase subunit beta [K02112; EC 7.1.2.2, 7.2.2.1]
- AKL17_0934: F0F1 ATP synthase subunit gamma [K02115]
- AKL17_0932: ATPase, delta subunit [K02113]
- AKL17_0936: ATP synthase F1 subunit epsilon [K02114]
- AKL17_0532: F0F1 ATP synthase subunit A [K02108]
- AKL17_0534: F0F1 ATP synthase subunit B' [K02109]
- AKL17_0535: F0F1 ATP synthase subunit B [K02109]
- AKL17_0533: ATP synthase F0 subunit C [K02110]
- AKL17_0946: putative manganese-dependent inorganic pyrophosphatase [K15986; EC 3.6.1.1]
- AKL17_2382: polyphosphate kinase [K00937; EC 2.7.4.1]
- AKL17_2456: polyphosphate kinase 2 domain-containing protein [K22468; EC 2.7.4.34]
- AKL17_1470: hypothetical protein [K22468; EC 2.7.4.34]
- AKL17_1225: polyphosphate kinase 2 [K22468; EC 2.7.4.34]

Modules complete in this genome:
- Cytochrome c oxidase, cbb3-type (M00156)
- Cytochrome bd ubiquinol oxidase (M00153)
- NADH:quinone oxidoreductase, prokaryotes (M00144)
- Succinate dehydrogenase, prokaryotes (M00149)
- Cytochrome bc1 complex respiratory unit (M00151)
- Cytochrome c oxidase, prokaryotes (M00155)
- F-type ATPase, prokaryotes and chloroplasts (M00157)
